L-alanine degradation via dehydrogenase pathway in Mycolicibacterium phlei DSM 43239 = CCUG 21000

Class: Amino-acid degradation. Proteins placed by automatic annotation (unreviewed entries).

Sub-pathway: NH(3) and pyruvate from L-alanine
Step 1 of 1: alanine dehydrogenase (EC 1.4.1.1). Genes: MPHL21000_06005 (A0A5N5VD59)
  L-alanine + NAD(+) + H2O = pyruvate + NH4(+) + NADH + H(+) [RHEA:18405]
